Organism: Acidithiobacillus ferrooxidans. Proteins placed by automatic annotation (unreviewed entries).

Other members. Genes: efp (A4H96_06495, A0A179BJU7), efp (DN052_02725, A0A2W1KRP7)

Pathway: polypeptide chain elongation (protein biosynthesis) in Acidithiobacillus ferrooxidans.
